RNA processing (part 1 of 2)
Gossypium hirsutum, MapMan bin assignment (PLAZA 5.0)

Identifier: 16
Child terms with annotated genes: RNA processing > RNA 5'-end capping (20); RNA processing > messenger ribonucleoparticle (mRNP) export (88); RNA processing > organelle machinery (323); RNA processing > pre-mRNA splicing (421); RNA processing > RNA 3'-end processing (112); RNA processing > RNA surveillance (163); RNA processing > RNA modification (218); RNA processing > ribonuclease activities (49); RNA processing > RNA chaperone activities (22); RNA processing > mRNA sequestration (114); RNA processing > mRNA silencing (73)

RNA processing > RNA 5'-end capping (20):
Gohir.A01G072200, Gohir.A01G225100, Gohir.A03G154800, Gohir.A04G088150, Gohir.A06G052600, Gohir.A09G053033, Gohir.A10G199300, Gohir.A11G328600, Gohir.A13G142800, Gohir.A13G217400, Gohir.D01G059000, Gohir.D01G214700, Gohir.D02G177800, Gohir.D04G128500, Gohir.D06G051600, Gohir.D10G131700, Gohir.D10G207400, Gohir.D11G347600, Gohir.D13G147400, Gohir.D13G221000

RNA processing > messenger ribonucleoparticle (mRNP) export (88):
Gohir.A01G040101, Gohir.A01G065100, Gohir.A01G101100, Gohir.A01G145836, Gohir.A02G141500, Gohir.A03G039600, Gohir.A03G112200, Gohir.A04G001700, Gohir.A04G068100, Gohir.A04G077400, Gohir.A04G137200, Gohir.A05G054400, Gohir.A05G203100, Gohir.A05G350000, Gohir.A05G399300, Gohir.A06G072200, Gohir.A06G073600, Gohir.A06G098202, Gohir.A06G172400, Gohir.A07G060300, Gohir.A07G096200, Gohir.A07G104200, Gohir.A08G000177, Gohir.A08G083000, Gohir.A08G252400,
Gohir.A09G072300, Gohir.A09G160400, Gohir.A09G190300, Gohir.A09G232000, Gohir.A10G025100, Gohir.A10G074800, Gohir.A10G092100, Gohir.A10G208900, Gohir.A10G236700, Gohir.A11G025300, Gohir.A11G192100, Gohir.A12G236850, Gohir.A12G273400, Gohir.A13G076000, Gohir.A13G183300, Gohir.A13G199300, Gohir.A13G228200, Gohir.D01G052500, Gohir.D01G086000, Gohir.D01G138200, Gohir.D02G136766, Gohir.D02G136832, Gohir.D03G022050, Gohir.D03G052000, Gohir.D03G128500,
Gohir.D04G016600, Gohir.D04G062500, Gohir.D04G106700, Gohir.D04G116600, Gohir.D04G180400, Gohir.D05G056600, Gohir.D05G206300, Gohir.D05G387700, Gohir.D06G070800, Gohir.D06G072500, Gohir.D06G099400, Gohir.D06G181200, Gohir.D07G008399, Gohir.D07G065000, Gohir.D07G100600, Gohir.D07G108000, Gohir.D07G196232, Gohir.D08G025000, Gohir.D08G092400, Gohir.D08G274000, Gohir.D09G072000, Gohir.D09G156000, Gohir.D09G185000, Gohir.D09G233100, Gohir.D10G025800,
Gohir.D10G076600, Gohir.D10G096300, Gohir.D10G217200, Gohir.D10G248500, Gohir.D11G024900, Gohir.D11G198550, Gohir.D12G237999, Gohir.D12G238133, Gohir.D12G274100, Gohir.D13G096300, Gohir.D13G189600, Gohir.D13G204800, Gohir.D13G233800

RNA processing > organelle machinery (323):
Gohir.1Z050066, Gohir.A01G005900, Gohir.A01G013600, Gohir.A01G057100, Gohir.A01G060866, Gohir.A01G060932, Gohir.A01G105700, Gohir.A01G147618, Gohir.A01G167500, Gohir.A01G192550, Gohir.A01G214900, Gohir.A02G014300, Gohir.A02G014400, Gohir.A02G018200, Gohir.A02G019400, Gohir.A02G041300, Gohir.A02G062300, Gohir.A02G066400, Gohir.A02G088600, Gohir.A02G108506, Gohir.A02G108507, Gohir.A02G124200, Gohir.A03G000053, Gohir.A03G002901, Gohir.A03G045600,
Gohir.A03G053500, Gohir.A03G070100, Gohir.A03G075500, Gohir.A03G111600, Gohir.A03G137900, Gohir.A03G148000, Gohir.A03G184400, Gohir.A03G193600, Gohir.A04G018300, Gohir.A04G023599, Gohir.A04G039120, Gohir.A04G039150, Gohir.A04G039900, Gohir.A04G043900, Gohir.A04G055200, Gohir.A04G073600, Gohir.A04G097500, Gohir.A04G108300, Gohir.A04G111500, Gohir.A04G117500, Gohir.A05G004100, Gohir.A05G005000, Gohir.A05G008600, Gohir.A05G020800, Gohir.A05G069100,
Gohir.A05G092100, Gohir.A05G189750, Gohir.A05G229400, Gohir.A05G230600, Gohir.A05G253000, Gohir.A05G319700, Gohir.A05G355000, Gohir.A05G380200, Gohir.A05G380400, Gohir.A05G412000, Gohir.A06G030375, Gohir.A06G065800, Gohir.A06G091200, Gohir.A06G110000, Gohir.A06G173600, Gohir.A06G179600, Gohir.A06G188200, Gohir.A06G204400, Gohir.A07G000900, Gohir.A07G051700, Gohir.A07G055300, Gohir.A07G055600, Gohir.A07G068300, Gohir.A07G138500, Gohir.A07G174100,
Gohir.A07G184801, Gohir.A07G186500, Gohir.A07G199900, Gohir.A07G232100, Gohir.A08G014500, Gohir.A08G020400, Gohir.A08G050800, Gohir.A08G059000, Gohir.A08G067200, Gohir.A08G095662, Gohir.A08G123000, Gohir.A08G210000, Gohir.A08G220800, Gohir.A08G225800, Gohir.A09G024400, Gohir.A09G028200, Gohir.A09G054900, Gohir.A09G058800, Gohir.A09G062300, Gohir.A09G098700, Gohir.A09G139700, Gohir.A09G149100, Gohir.A09G152200, Gohir.A09G155500, Gohir.A09G178000,
Gohir.A09G185000, Gohir.A09G213532, Gohir.A09G236600, Gohir.A09G242200, Gohir.A10G035500, Gohir.A10G052700, Gohir.A10G054000, Gohir.A10G060500, Gohir.A10G070100, Gohir.A10G118300, Gohir.A10G127800, Gohir.A10G158500, Gohir.A10G171600, Gohir.A10G171900, Gohir.A10G197850, Gohir.A10G237650, Gohir.A10G242200, Gohir.A11G002950, Gohir.A11G030000, Gohir.A11G031000, Gohir.A11G033300, Gohir.A11G060800, Gohir.A11G080400, Gohir.A11G129000, Gohir.A11G135600,
Gohir.A11G148000, Gohir.A11G149200, Gohir.A11G164200, Gohir.A11G214500, Gohir.A11G222100, Gohir.A11G223950, Gohir.A11G225400, Gohir.A11G227900, Gohir.A11G229100, Gohir.A11G265500, Gohir.A11G274400, Gohir.A11G274700, Gohir.A11G276000, Gohir.A11G281200, Gohir.A11G281800, Gohir.A11G314450, Gohir.A11G315100, Gohir.A12G027600, Gohir.A12G049200, Gohir.A12G049900, Gohir.A12G057000, Gohir.A12G064200, Gohir.A12G068000, Gohir.A12G075200, Gohir.A12G116801,
Gohir.A12G173400, Gohir.A12G177100, Gohir.A12G191400, Gohir.A12G199200, Gohir.A12G209600, Gohir.A12G250800, Gohir.A12G265900, Gohir.A13G039900, Gohir.A13G116700, Gohir.A13G119700, Gohir.A13G193800, Gohir.A13G209500, Gohir.A13G212600, Gohir.A13G212800, Gohir.D01G006000, Gohir.D01G014900, Gohir.D01G043500, Gohir.D01G047400, Gohir.D01G092000, Gohir.D01G115900, Gohir.D01G140500, Gohir.D01G143333, Gohir.D01G177300, Gohir.D01G209800, Gohir.D02G015950,
Gohir.D02G016000, Gohir.D02G021400, Gohir.D02G022700, Gohir.D02G047100, Gohir.D02G068000, Gohir.D02G072300, Gohir.D02G105000, Gohir.D02G136200, Gohir.D02G160900, Gohir.D02G171200, Gohir.D02G205900, Gohir.D02G214700, Gohir.D03G065000, Gohir.D03G069704, Gohir.D03G096650, Gohir.D03G102200, Gohir.D03G113500, Gohir.D03G120933, Gohir.D03G169466, Gohir.D03G172600, Gohir.D04G004000, Gohir.D04G035200, Gohir.D04G035400, Gohir.D04G058200, Gohir.D04G092400,
Gohir.D04G112600, Gohir.D04G137200, Gohir.D04G147900, Gohir.D04G151800, Gohir.D04G159200, Gohir.D05G004500, Gohir.D05G005900, Gohir.D05G009300, Gohir.D05G021900, Gohir.D05G072000, Gohir.D05G092900, Gohir.D05G193050, Gohir.D05G231700, Gohir.D05G233100, Gohir.D05G254900, Gohir.D05G322000, Gohir.D05G340000, Gohir.D05G342700, Gohir.D05G363650, Gohir.D05G367700, Gohir.D06G029600, Gohir.D06G064400, Gohir.D06G090400, Gohir.D06G112000, Gohir.D06G123700,
Gohir.D06G183600, Gohir.D06G186600, Gohir.D06G194300, Gohir.D06G217100, Gohir.D07G001300, Gohir.D07G056200, Gohir.D07G059600, Gohir.D07G059800, Gohir.D07G072800, Gohir.D07G143600, Gohir.D07G150400, Gohir.D07G177300, Gohir.D07G181300, Gohir.D07G191800, Gohir.D07G193000, Gohir.D07G206300, Gohir.D07G239300, Gohir.D08G025100, Gohir.D08G031000, Gohir.D08G060600, Gohir.D08G068200, Gohir.D08G075700, Gohir.D08G078500, Gohir.D08G144400, Gohir.D08G226900,
Gohir.D08G237400, Gohir.D08G246200, Gohir.D09G023600, Gohir.D09G027600, Gohir.D09G053800, Gohir.D09G061200, Gohir.D09G098100, Gohir.D09G145000, Gohir.D09G147800, Gohir.D09G151000, Gohir.D09G173600, Gohir.D09G179900, Gohir.D09G211130, Gohir.D09G237400, Gohir.D09G242900, Gohir.D10G036200, Gohir.D10G054500, Gohir.D10G056150, Gohir.D10G061500, Gohir.D10G081000, Gohir.D10G110100, Gohir.D10G138200, Gohir.D10G148400, Gohir.D10G178700, Gohir.D10G204950,
Gohir.D10G249400, Gohir.D10G254200, Gohir.D11G002600, Gohir.D11G029700, Gohir.D11G036600, Gohir.D11G064900, Gohir.D11G141900, Gohir.D11G149900, Gohir.D11G154800, Gohir.D11G156225, Gohir.D11G170500, Gohir.D11G208900, Gohir.D11G226360, Gohir.D11G236200, Gohir.D11G241200, Gohir.D11G275700, Gohir.D11G284600, Gohir.D11G284900, Gohir.D11G286400, Gohir.D11G293900, Gohir.D11G294400, Gohir.D11G331550, Gohir.D11G332100, Gohir.D12G027000, Gohir.D12G036600,
Gohir.D12G047733, Gohir.D12G048300, Gohir.D12G052000, Gohir.D12G056500, Gohir.D12G064100, Gohir.D12G072200, Gohir.D12G073300, Gohir.D12G120300, Gohir.D12G173900, Gohir.D12G176000, Gohir.D12G179600, Gohir.D12G193700, Gohir.D12G201900, Gohir.D12G212300, Gohir.D12G266100, Gohir.D13G038600, Gohir.D13G075301, Gohir.D13G119800, Gohir.D13G123500, Gohir.D13G199600, Gohir.D13G213700, Gohir.D13G213800, Gohir.D13G213900

RNA processing > pre-mRNA splicing (421):
Gohir.A08G068500, Gohir.A05G293201, Gohir.D07G015300, Gohir.A10G057500, Gohir.A11G232300, Gohir.A01G177200, Gohir.D07G210300, Gohir.D06G130400, Gohir.A05G253900, Gohir.1Z049424, Gohir.D10G157000, Gohir.A10G187300, Gohir.A12G129800, Gohir.A05G004800, Gohir.A02G027803, Gohir.D10G059300, Gohir.A07G233500, Gohir.D13G112500, Gohir.A08G076600, Gohir.A06G205300, Gohir.D08G193500, Gohir.A06G177900, Gohir.A02G105800, Gohir.D05G308200, Gohir.D03G078000,
Gohir.A05G134500, Gohir.D01G148000, Gohir.A05G122750, Gohir.A03G157700, Gohir.D03G060607, Gohir.A06G153180, Gohir.A13G030200, Gohir.D06G122800, Gohir.D02G163600, Gohir.D01G013900, Gohir.D09G089400, Gohir.D01G138300, Gohir.A11G247900, Gohir.D10G191600, Gohir.D10G077825, Gohir.A12G131300, Gohir.A09G168800, Gohir.D02G163400, Gohir.A11G040000, Gohir.D01G160600, Gohir.D04G047500, Gohir.D09G095400, Gohir.A05G351700, Gohir.A06G103300, Gohir.A09G089300,
Gohir.A10G210700, Gohir.A13G122700, Gohir.D05G035800, Gohir.A10G094825, Gohir.D05G167800, Gohir.A06G056600, Gohir.D10G003700, Gohir.D08G223300, Gohir.A03G073300, Gohir.D04G004400, Gohir.D08G268700, Gohir.1Z049306, Gohir.A02G112705, Gohir.A04G108600, Gohir.1Z049365, Gohir.1Z049408, Gohir.A10G208800, Gohir.D11G142400, Gohir.D06G106800, Gohir.D05G153500, Gohir.A12G181200, Gohir.A05G077850, Gohir.A11G221200, Gohir.D02G045600, Gohir.D12G187950,
Gohir.D10G093100, Gohir.A08G234900, Gohir.A06G104700, Gohir.A08G165300, Gohir.A08G185700, Gohir.A11G262400, Gohir.A12G015800, Gohir.D08G203800, Gohir.D06G173700, Gohir.D03G060609, Gohir.A05G242400, Gohir.A06G066400, Gohir.D11G123300, Gohir.A06G167300, Gohir.A12G001100, Gohir.A06G125702, Gohir.A11G118400, Gohir.D05G255680, Gohir.A05G063200, Gohir.A05G343100, Gohir.D06G099400, Gohir.D04G098633, Gohir.D10G111100, Gohir.A06G114800, Gohir.A05G269800,
Gohir.A10G132900, Gohir.A03G140800, Gohir.D09G239000, Gohir.A08G043900, Gohir.D09G012900, Gohir.D12G126900, Gohir.D04G094100, Gohir.D08G038100, Gohir.D04G183400, Gohir.D05G005700, Gohir.D06G172700, Gohir.D08G108100, Gohir.A07G155600, Gohir.A12G160600, Gohir.D11G222700, Gohir.A02G000200, Gohir.A13G167900, Gohir.D05G102400, Gohir.D08G259600, Gohir.A02G042700, Gohir.D11G272400, Gohir.A04G054300, Gohir.A05G164800, Gohir.A10G005600, Gohir.A12G251400,
Gohir.D13G021300, Gohir.A12G113900, Gohir.D07G158300, Gohir.D02G100500, Gohir.A06G177800, Gohir.D13G228800, Gohir.A12G000500, Gohir.A09G095700, Gohir.D11G119800, Gohir.D08G086200, Gohir.A10G003700, Gohir.A01G162200, Gohir.A09G186500, Gohir.A13G222500, Gohir.A08G247600, Gohir.D10G061800, Gohir.A05G179300, Gohir.D11G198700, Gohir.A01G133100, Gohir.D06G022600, Gohir.D06G123100, Gohir.A01G169500, Gohir.D07G176600, Gohir.D05G112000, Gohir.D11G243500,
Gohir.D02G180900, Gohir.A13G224000, Gohir.D07G162000, Gohir.D13G180300, Gohir.A11G136000, Gohir.A02G112703, Gohir.D10G005600, Gohir.A07G000083, Gohir.A10G103700, Gohir.A11G330000, Gohir.A07G152100, Gohir.D11G139400, Gohir.D08G275600, Gohir.D05G123700, Gohir.A08G000020, Gohir.D12G000832, Gohir.D11G258300, Gohir.D05G243800, Gohir.D07G062300, Gohir.A05G122801, Gohir.A01G025900, Gohir.D10G217100, Gohir.A08G253000, Gohir.A12G001050, Gohir.A12G198200,
Gohir.A13G053900, Gohir.A05G243000, Gohir.D01G064600, Gohir.D13G186700, Gohir.D13G126800, Gohir.D11G043600, Gohir.A10G144900, Gohir.A08G188100, Gohir.A05G001900, Gohir.A06G098202, Gohir.A01G077100, Gohir.D02G000300, Gohir.D08G045100, Gohir.A07G015600, Gohir.A02G138300, Gohir.A11G247950, Gohir.D08G052400, Gohir.D13G227300, Gohir.A11G278900, Gohir.D05G080650, Gohir.D12G163900, Gohir.A13G118200, Gohir.D11G234700, Gohir.D04G080900, Gohir.A04G131300,
Gohir.1Z049638, Gohir.A11G240400, Gohir.D09G092600, Gohir.D10G218100, Gohir.A09G213620, Gohir.D09G212900, Gohir.D05G293901, Gohir.A03G000005, Gohir.D05G056600, Gohir.D04G192600, Gohir.D01G023421, Gohir.A11G121800, Gohir.A12G065400, Gohir.A09G092500, Gohir.A08G252400, Gohir.A11G200232, Gohir.D05G294450, Gohir.D05G294500, Gohir.A04G140200, Gohir.A05G139400, Gohir.D08G184000, Gohir.A02G007400, Gohir.D06G064900, Gohir.1Z049315, Gohir.D12G252200,
Gohir.A13G174500, Gohir.A01G205300, Gohir.A08G027400, Gohir.D02G163000, Gohir.A02G000050, Gohir.D11G012600, Gohir.A11G040400, Gohir.D11G127000, Gohir.D05G136600, Gohir.D02G017300, Gohir.A10G074800, Gohir.D05G141600, Gohir.D05G271800, Gohir.D11G125000, Gohir.A03G140300, Gohir.A11G023900, Gohir.A11G015600, Gohir.D01G149500, Gohir.A06G025500, Gohir.D02G055000, Gohir.A07G204300, Gohir.D04G167700, Gohir.D04G148200, Gohir.D02G007200, Gohir.A11G330400,
Gohir.D01G139700, Gohir.A10G154800, Gohir.D12G065500, Gohir.A10G111100, Gohir.D07G145800, Gohir.A11G133300, Gohir.D01G134000, Gohir.A09G227600, Gohir.A05G122851, Gohir.D10G164700, Gohir.D12G200800, Gohir.D08G255300, Gohir.A07G170300, Gohir.D12G183900, Gohir.D11G023600, Gohir.A12G185000, Gohir.D02G048300, Gohir.D08G071332, Gohir.A01G145818, Gohir.A01G105400, Gohir.D13G106000, Gohir.D08G021700, Gohir.A10G209800, Gohir.A08G042600, Gohir.A05G367800,
Gohir.A10G060700, Gohir.D13G026500, Gohir.D10G092700, Gohir.D03G098750, Gohir.A02G151000, Gohir.D11G289700, Gohir.D01G207400, Gohir.D11G016200, Gohir.D05G065800, Gohir.A05G054400, Gohir.A13G109900, Gohir.D08G274700, Gohir.A08G206600, Gohir.A11G016400, Gohir.A03G024900, Gohir.A02G049900, Gohir.A06G078000, Gohir.A08G097724, Gohir.A03G110200, Gohir.A07G233600, Gohir.D07G001400, Gohir.D09G250000, Gohir.A04G148266, Gohir.A10G095200, Gohir.A07G001000,
Gohir.A10G219800, Gohir.D13G122000, Gohir.1Z049565, Gohir.D10G132100, Gohir.D12G133600, Gohir.1Z049489, Gohir.A08G069900, Gohir.A05G111600, Gohir.D12G261600, Gohir.A02G015900, Gohir.A08G174900, Gohir.A13G218400, Gohir.D11G249800, Gohir.D08G006900, Gohir.A09G184300, Gohir.D09G179100, Gohir.D05G037700, Gohir.A07G057500, Gohir.D12G016100, Gohir.A12G015000, Gohir.A11G114700, Gohir.A06G109900, Gohir.D03G099800, Gohir.A10G134400, Gohir.D06G159900,
Gohir.A08G034600, Gohir.A12G182100, Gohir.A03G042500, Gohir.A06G115800, Gohir.D10G229300, Gohir.D05G002200, Gohir.A05G415901, Gohir.A09G144600, Gohir.A13G027700, Gohir.A12G123300, Gohir.D04G061100, Gohir.D12G135200, Gohir.D06G216200, Gohir.A12G005600, Gohir.A02G084600, Gohir.D01G194800, Gohir.A05G411600, Gohir.D08G206500, Gohir.A13G178600, Gohir.D03G143600, Gohir.D09G164500, Gohir.D13G028200, Gohir.D09G140400, Gohir.D11G043300, Gohir.A05G034400,
Gohir.A09G249100, Gohir.D01G091700, Gohir.D10G229500, Gohir.D02G035925, Gohir.1Z049533, Gohir.D08G053600, Gohir.D01G168200, Gohir.D13G222100, Gohir.D12G185001, Gohir.A13G183300, Gohir.A09G249600, Gohir.D08G274000, Gohir.D03G048900, Gohir.D10G097700, Gohir.A05G151100, Gohir.A04G061800, Gohir.D10G076600, Gohir.D09G181400, Gohir.D06G111000, Gohir.D05G347832, Gohir.A13G020800, Gohir.D06G077000, Gohir.D09G228600, Gohir.D06G055000, Gohir.D03G029400
